Synthesis of DNA

Organism: Leersia perrieri
Source: Plant Reactome R-LPE-9675868; GO: DNA replication (GO:0006260)

Inferred computationally, by protein orthology, from the curated rice pathway; names of forms and residue numbers follow that pathway's proteins.

Part of: S phase
Contains the pathways:
- DNA replication Initiation (followed by: DNA strand Elongation)
- DNA strand Elongation (followed by: Maturation)
- Maturation

Members (sub-pathways included) (31): FEN1, LPERR01G06240, LPERR01G08910, LPERR01G09230, LPERR01G15320, LPERR01G16320, LPERR01G33130, LPERR02G28260, LPERR02G30050, LPERR03G02090, LPERR03G17320, LPERR03G31310, LPERR04G18050, LPERR04G19040, LPERR05G02670, LPERR05G06790, LPERR05G14790, LPERR06G21410, LPERR07G09480, LPERR08G07730, LPERR08G13060, LPERR08G14480, LPERR09G11270, LPERR10G10480, LPERR11G04730, LPERR11G04740, LPERR11G10870, LPERR11G14130, LPERR12G04250, LPERR12G06380, MCM7